Organism: Oryza sativa Kitaake
Source: MapMan bin assignment (PLAZA 5.0)

Polypeptide (13):
OsKitaake01g432150, OsKitaake01g313000, OsKitaake01g073400, OsKitaake05g069400, OsKitaake06g037950, OsKitaake04g182400, OsKitaake02g239300, OsKitaake08g234100, OsKitaake05g069500, OsKitaake02g069200, OsKitaake06g226400, OsKitaake05g069700, OsKitaake05g236200

Receptor (1):
OsKitaake12g222000

MapMan bin: Phytohormone action > signalling peptides > NCRP (non-cysteine-rich-peptide) category > PIP/PIPL-peptide activity
Identifier: 11.10.1.1
Parent bin: Phytohormone action > signalling peptides > NCRP (non-cysteine-rich-peptide) category
Child terms with annotated genes: Phytohormone action > signalling peptides > NCRP (non-cysteine-rich-peptide) category > PIP/PIPL-peptide activity > PIP/PIPL-precursor polypeptide (13); Phytohormone action > signalling peptides > NCRP (non-cysteine-rich-peptide) category > PIP/PIPL-peptide activity > PIP/PIPL peptide receptor (RLK7) (1)
